Organism: Shimia aestuarii. Proteins placed by automatic annotation (unreviewed entries).

Sub-pathway: AMP from ADP
Step 1 of 1: adenylate kinase (EC 2.7.4.3). Genes: adk (SAMN04488042_1022, A0A1I4LAC5), adk (SAMN04488042_10638, A0A1I4PUV3)
  AMP + ATP = 2 ADP [RHEA:12973]

Sub-pathway: AMP from adenine
Step 1 of 1: adenine phosphoribosyltransferase (EC 2.4.2.7). Genes: apt (SAMN04488042_102184, A0A1I4LQF6)
  AMP + diphosphate = 5-phospho-alpha-D-ribose 1-diphosphate + adenine [RHEA:16609]

Pathway: AMP biosynthesis via salvage pathway (purine metabolism) in Shimia aestuarii.
